MapMan bin: Cytoskeleton organisation > microtubular network > microtubule Tubulin heterodimer formation > Augmin gamma-Tubulin Ring Complex recruiting complex > component AUG6
Species: Marchantia polymorpha
Database: MapMan bin assignment (PLAZA 5.0)
Identifier: 20.1.2.2.6
Parent bin: Cytoskeleton organisation > microtubular network > microtubule Tubulin heterodimer formation > Augmin gamma-Tubulin Ring Complex recruiting complex

Genes assigned to this bin (1):
- Mapoly0032s0042
